Malonyl-CoA biosynthesis in Actinidia rufa

Class: Lipid metabolism. Proteins placed by automatic annotation (unreviewed entries).

Sub-pathway: malonyl-CoA from acetyl-CoA
Step 1 of 1: biotin carboxylase (EC 6.3.4.14); acetyl-CoA carboxylase (EC 6.4.1.2). Genes: Acr_00g0104020 (A0A7J0E376), Acr_11g0008040 (A0A7J0FCX2)
  N(6)-biotinyl-L-lysyl-[protein] + hydrogencarbonate + ATP = N(6)-carboxybiotinyl-L-lysyl-[protein] + ADP + phosphate + H(+) [RHEA:13501]
  hydrogencarbonate + acetyl-CoA + ATP = malonyl-CoA + ADP + phosphate + H(+) [RHEA:11308]
Step 1 of 1: acetyl-CoA carboxytransferase (EC 2.1.3.15). Genes: accD (A0A3G3LNG9), Acr_02g0005450 (A0A7J0E7G1), Acr_03g0005090 (A0A7J0EBE9)
  N(6)-carboxybiotinyl-L-lysyl-[protein] + acetyl-CoA = N(6)-biotinyl-L-lysyl-[protein] + malonyl-CoA [RHEA:54728]

Not placed at a step:
Other members. Genes: Acr_02g0005490 (A0A7J0E8P9)
